Organism: Latilactobacillus fuchuensis. Proteins placed by automatic annotation (unreviewed entries).

Sub-pathway: D-alanine from L-alanine
Step 1 of 1: alanine racemase (EC 5.1.1.1). Genes: alrA (LFUMFP_120065, A0A2N9DTF7)
  L-alanine = D-alanine [RHEA:20249]

Pathway: D-alanine biosynthesis (amino-acid biosynthesis) in Latilactobacillus fuchuensis.
